# Phytohormone action > gibberellin > modification and degradation > gibberellin 2-oxidase (Ga2-Ox)

Organism: Magnolia biondii
Source: MapMan bin assignment (PLAZA 5.0)

Genes assigned to this bin (3):
- MBI07_g23224_MAGBIO
- MBI10_g30415_MAGBIO
- MBI19_g03287_MAGBIO

Identifier: 11.6.3.4
Parent bin: Phytohormone action > gibberellin > modification and degradation
